Pathway: Peroxisome - Dyadobacter chenhuakuii
KEGG pathway dyc04146
Organism: Dyadobacter chenhuakuii (Prokaryotes > Bacteria > Bacteroidota > Dyadobacter)
Derived from the reference map by orthology, which does not show that the pathway is active here.
Class: Cellular Processes > Transport and catabolism

Genes
  NFI80_21285: AMP-binding protein [K01897; EC 6.2.1.3]
  NFI80_13505: FAD-binding oxidoreductase [K00273; EC 1.4.3.3]
  NFI80_18870: NADP-dependent isocitrate dehydrogenase [K00031; EC 1.1.1.42]
  NFI80_15160: hydroxymethylglutaryl-CoA lyase [K01640; EC 4.1.3.4]
  NFI80_02245: catalase [K03781; EC 1.11.1.6]
  NFI80_25190: catalase [K03781; EC 1.11.1.6]
  NFI80_16270: superoxide dismutase [K04564; EC 1.15.1.1]
  NFI80_22935: superoxide dismutase [K04564; EC 1.15.1.1]
